Organism: Sungouiella intermedia. Proteins placed by automatic annotation (unreviewed entries).

Sub-pathway: L-alpha-aminoadipate from 2-oxoglutarate
Step 1 of 5: homocitrate synthase (EC 2.3.3.14). Genes: SAMEA4029010_CIC11G00000002403 (A0A1L0BGK0), SAMEA4029010_CIC11G00000002455 (A0A1L0C1Z8)
  acetyl-CoA + 2-oxoglutarate + H2O = (2R)-homocitrate + CoA + H(+) [RHEA:12929]
Step 3 of 5: homoaconitate hydratase (EC 4.2.1.36). Genes: SAMEA4029010_CIC11G00000002964 (A0A1L0BJD5)
  (2R,3S)-homoisocitrate = cis-homoaconitate + H2O [RHEA:15485]

Sub-pathway: L-lysine from L-alpha-aminoadipate (fungal route)
Step 1 of 3: L-2-aminoadipate reductase (EC 1.2.1.95); L-aminoadipate-semialdehyde dehydrogenase (EC 1.2.1.31). Genes: SAMEA4029010_CIC11G00000002151 (A0A1L0GC74)
  (S)-2-amino-6-oxohexanoate + AMP + diphosphate + NADP(+) = L-2-aminoadipate + NADPH + ATP + H(+) [RHEA:46936]
  (S)-2-amino-6-oxohexanoate + NADP(+) + H2O = L-2-aminoadipate + NADPH + 2 H(+) [RHEA:12304]
  (S)-2-amino-6-oxohexanoate + NAD(+) + H2O = L-2-aminoadipate + NADH + 2 H(+) [RHEA:12308]
Step 3 of 3: saccharopine dehydrogenase (NAD(+), L-lysine-forming) (EC 1.5.1.7). Genes: SAMEA4029010_CIC11G00000004442 (A0A1L0BS61)
  L-saccharopine + NAD(+) + H2O = L-lysine + 2-oxoglutarate + NADH + H(+) [RHEA:12440]

Pathway: L-lysine biosynthesis via AAA pathway (amino-acid biosynthesis) in Sungouiella intermedia.
